# Multi-process regulation > phosphatidylinositol and inositol phosphate system > biosynthesis > myo-inositol-1-phosphate synthase (MIPS)

Organism: Malus domestica
Source: MapMan bin assignment (PLAZA 5.0)

Genes assigned to this bin (1):
- MD00G1040900

Identifier: 27.5.1.3
Parent bin: Multi-process regulation > phosphatidylinositol and inositol phosphate system > biosynthesis
